Organism: Nonlabens marinus S1-08. Proteins placed by automatic annotation (unreviewed entries).

Sub-pathway: D-glyceraldehyde 3-phosphate and beta-D-fructose 6-phosphate from D-ribose 5-phosphate and D-xylulose 5-phosphate (non-oxidative stage)
Step 2 of 3: transaldolase (EC 2.2.1.2). Genes: tal (NMS_1820, W8VQQ5)
  D-sedoheptulose 7-phosphate + D-glyceraldehyde 3-phosphate = D-erythrose 4-phosphate + beta-D-fructose 6-phosphate [RHEA:17053]

Pathway: pentose phosphate pathway (carbohydrate degradation) in Nonlabens marinus S1-08.
